MapMan bin: Protein homeostasis > protein quality control > smallHsp holdase chaperone activities > class-C-V protein
Species: Eragrostis curvula
Database: MapMan bin assignment (PLAZA 5.0)
Identifier: 19.1.8.5
Parent bin: Protein homeostasis > protein quality control > smallHsp holdase chaperone activities

Genes assigned to this bin (1):
- EJB05_12262
